Peptidoglycan biosynthesis in Crocosphaera watsonii WH 8501

Class: Cell wall biogenesis. Proteins placed by automatic annotation (unreviewed entries).

Member: D-alanine--D-alanine ligase (EC 6.3.2.4). Genes: ddl (CwatDRAFT_4357, Q4C512)
  2 D-alanine + ATP = D-alanyl-D-alanine + ADP + phosphate + H(+) [RHEA:11224]
Member: UDP-N-acetylmuramate dehydrogenase (EC 1.3.1.98). Genes: murB (CwatDRAFT_5931, Q4C8X4)
  UDP-N-acetyl-alpha-D-muramate + NADP(+) = UDP-N-acetyl-3-O-(1-carboxyvinyl)-alpha-D-glucosamine + NADPH + H(+) [RHEA:12248]
Member: glutamate racemase (EC 5.1.1.3). Genes: murI (CwatDRAFT_5050, Q4C6E8)
  L-glutamate = D-glutamate [RHEA:12813]
Member: UDP-N-acetylmuramoyl-L-alanine--D-glutamate ligase (EC 6.3.2.9). Genes: murD (CwatDRAFT_2770, Q4C0Z1)
  UDP-N-acetyl-alpha-D-muramoyl-L-alanine + D-glutamate + ATP = UDP-N-acetyl-alpha-D-muramoyl-L-alanyl-D-glutamate + ADP + phosphate + H(+) [RHEA:16429]
Member: UDP-N-acetylglucosamine 1-carboxyvinyltransferase (EC 2.5.1.7). Genes: murA (CwatDRAFT_0821, Q4BVY0)
  phosphoenolpyruvate + UDP-N-acetyl-alpha-D-glucosamine = UDP-N-acetyl-3-O-(1-carboxyvinyl)-alpha-D-glucosamine + phosphate [RHEA:18681]
Member: UDP-N-acetylmuramate--L-alanine ligase (EC 6.3.2.8). Genes: murC (CwatDRAFT_5930, Q4C8X3)
  UDP-N-acetyl-alpha-D-muramate + L-alanine + ATP = UDP-N-acetyl-alpha-D-muramoyl-L-alanine + ADP + phosphate + H(+) [RHEA:23372]
Member: UDP-N-acetylmuramoyl-L-alanyl-D-glutamate--2,6-diaminopimelate ligase (EC 6.3.2.13). Genes: murE (CwatDRAFT_3769, Q4C3S7)
  UDP-N-acetyl-alpha-D-muramoyl-L-alanyl-D-glutamate + meso-2,6-diaminopimelate + ATP = UDP-N-acetyl-alpha-D-muramoyl-L-alanyl-gamma-D-glutamyl-meso-2,6-diaminopimelate + ADP + phosphate + H(+) [RHEA:23676]
Member: UDP-N-acetylmuramoyl-tripeptide--D-alanyl-D-alanine ligase (EC 6.3.2.10). Genes: murF (CwatDRAFT_4119, Q4C4J3)
  D-alanyl-D-alanine + UDP-N-acetyl-alpha-D-muramoyl-L-alanyl-gamma-D-glutamyl-meso-2,6-diaminopimelate + ATP = UDP-N-acetyl-alpha-D-muramoyl-L-alanyl-gamma-D-glutamyl-meso-2,6-diaminopimeloyl-D-alanyl-D-alanine + ADP + phosphate + H(+) [RHEA:28374]
Member: phospho-N-acetylmuramoyl-pentapeptide-transferase (EC 2.7.8.13). Genes: mraY (CwatDRAFT_5013, Q4C6K0)
  UDP-N-acetyl-alpha-D-muramoyl-L-alanyl-gamma-D-glutamyl-meso-2,6-diaminopimeloyl-D-alanyl-D-alanine + di-trans,octa-cis-undecaprenyl phosphate = di-trans,octa-cis-undecaprenyl diphospho-N-acetyl-alpha-D-muramoyl-L-alanyl-D-glutamyl-meso-2,6-diaminopimeloyl-D-alanyl-D-alanine + UMP [RHEA:28386]
Member: undecaprenyldiphospho-muramoylpentapeptide beta-N-acetylglucosaminyltransferase (EC 2.4.1.227). Genes: murG (CwatDRAFT_5832, Q4C8C2)
  di-trans,octa-cis-undecaprenyl diphospho-N-acetyl-alpha-D-muramoyl-L-alanyl-D-glutamyl-meso-2,6-diaminopimeloyl-D-alanyl-D-alanine + UDP-N-acetyl-alpha-D-glucosamine = di-trans,octa-cis-undecaprenyl diphospho-[N-acetyl-alpha-D-glucosaminyl-(1->4)]-N-acetyl-alpha-D-muramoyl-L-alanyl-D-glutamyl-meso-2,6-diaminopimeloyl-D-alanyl-D-alanine + UDP + H(+) [RHEA:31227]
Member: lipid II isoglutaminyl synthase (glutamine-hydrolyzing) (EC 6.3.5.13); glutaminase (EC 3.5.1.2). Genes: gatD (CwatDRAFT_3105, Q4C2T5)
  beta-D-GlcNAc-(1->4)-Mur2Ac(oyl-L-Ala-gamma-D-Glu-L-Lys-D-Ala-D-Ala)-di-trans,octa-cis-undecaprenyl diphosphate + L-glutamine + ATP + H2O = beta-D-GlcNAc-(1->4)-Mur2Ac(oyl-L-Ala-D-isoglutaminyl-L-Lys-D-Ala-D-Ala)-di-trans,octa-cis-undecaprenyl diphosphate + L-glutamate + ADP + phosphate + H(+) [RHEA:57928]
  L-glutamine + H2O = L-glutamate + NH4(+) [RHEA:15889]
Member: lipid II isoglutaminyl synthase (glutamine-hydrolyzing) (EC 6.3.5.13). Genes: murT (CwatDRAFT_5170, Q4C712)
  beta-D-GlcNAc-(1->4)-Mur2Ac(oyl-L-Ala-gamma-D-Glu-L-Lys-D-Ala-D-Ala)-di-trans,octa-cis-undecaprenyl diphosphate + L-glutamine + ATP + H2O = beta-D-GlcNAc-(1->4)-Mur2Ac(oyl-L-Ala-D-isoglutaminyl-L-Lys-D-Ala-D-Ala)-di-trans,octa-cis-undecaprenyl diphosphate + L-glutamate + ADP + phosphate + H(+) [RHEA:57928]
  beta-D-GlcNAc-(1->4)-Mur2Ac(oyl-L-Ala-gamma-D-Glu-L-Lys-D-Ala-D-Ala)-di-trans,octa-cis-undecaprenyl diphosphate + ATP = beta-D-GlcNAc-(1->4)-Mur2Ac(oyl-L-Ala-gamma-D-O-P-Glu-L-Lys-D-Ala-D-Ala)-di-trans,octa-cis-undecaprenyl diphosphate + ADP [RHEA:59488]
  beta-D-GlcNAc-(1->4)-Mur2Ac(oyl-L-Ala-gamma-D-O-P-Glu-L-Lys-D-Ala-D-Ala)-di-trans,octa-cis-undecaprenyl diphosphate + NH4(+) = beta-D-GlcNAc-(1->4)-Mur2Ac(oyl-L-Ala-D-isoglutaminyl-L-Lys-D-Ala-D-Ala)-di-trans,octa-cis-undecaprenyl diphosphate + phosphate + H(+) [RHEA:57932]
Other members. Genes: CwatDRAFT_3792 (Q4C3P4), murJ (CwatDRAFT_3723, Q4C445), CwatDRAFT_5510 (Q4C7X6)
